Organism: Yersinia enterocolitica subsp. palearctica Y11. Proteins placed by automatic annotation (unreviewed entries).

Member: dTDP-4-dehydrorhamnose reductase (EC 1.1.1.133). Genes: Y11_16721 (A0A0H3NQ06)
  dTDP-beta-L-rhamnose + NADP(+) = dTDP-4-dehydro-beta-L-rhamnose + NADPH + H(+) [RHEA:21796]
Member: UDP-N-acetylglucosamine--undecaprenyl-phosphate N-acetylglucosaminephosphotransferase (EC 2.7.8.33). Genes: wecA (Y11_33671, A0A0H3P0X2)
  di-trans,octa-cis-undecaprenyl phosphate + UDP-N-acetyl-alpha-D-glucosamine = N-acetyl-alpha-D-glucosaminyl-di-trans,octa-cis-undecaprenyl diphosphate + UMP [RHEA:28090]

Pathway: LPS O-antigen biosynthesis (bacterial outer membrane biogenesis) in Yersinia enterocolitica subsp. palearctica Y11.
